Anaplerotic Reactions in Scytonema hofmanni UTEX 2349
Subsystem of EMBL GEMs Scytonema hofmanni UTEX 2349, a genome-scale metabolic model of Scytonema hofmanni UTEX 2349. It holds 4 reactions and 4 genes.
The model file names no subsystems; reactions are grouped by the subsystem or pathway that their identifiers have in BiGG, VMH, KEGG or MetaCyc, so a group may be only a fragment of its pathway.

- L-Malate + NADP+ => CO2 + NADPH + Pyruvate in the cytosol. Malic enzyme (NADP) (EC 1.1.1.40), encoded by WP_029637257.1.
- H2O + Diphosphate => H+ + 2 Phosphate in the cytosol. Inorganic diphosphatase (EC 3.6.1.1), encoded by WP_029633423.1 or WP_038296196.1.
- H2O + Inorganic triphosphate => H+ + Phosphate + Diphosphate in the cytosol. Inorganic triphosphatase (EC 3.6.1.25), encoded by WP_038296196.1.
- CO2 + H2O + Phosphoenolpyruvate => H+ + Oxaloacetate + Phosphate in the cytosol. Phosphoenolpyruvate carboxylase (EC 4.1.1.31), encoded by WP_029637248.1.

Genes: WP_029637257.1, WP_029633423.1, WP_038296196.1, WP_029637248.1